miR-125-5p (seed CCCUGAG)
Monodelphis domestica, TargetScanHuman 8.0

Members: mdo-miR-125b-5p UCCCUGAGACCCUAACUUGUGA

Method: default predictions from seed matches in 3' UTRs; a lower score predicts stronger repression; sites lie in this species' sequence aligned to the human 3' UTR, and genes are matched by the human symbol

Cumulative weighted context++ score -0.4 or lower (63):
ENPEP, RAPGEF5, CYP24A1, SLITRK6, MAP3K11, PPP4R3A, DRAM2, GRHL1, KLF13, RYBP, ANPEP, ARID3B, RBM7, PODXL, ZSWIM6, KCNS3, LBH, NIPAL4, DUS1L, ST8SIA4, CCNJ, CASP2, LIN28B, RUFY3, BLZF1,
GTPBP2, LIN28A, DOCK3, GJC1, CRB2, SH3BP5L, LOC100012175, ABHD6, PLEKHA8, ENPP1, NRM, PCTP, LHX9, C6orf47, ZFYVE1, PRSS35, ACER2, OSBPL9, SLC46A3, LFNG, SBNO1, RETREG3, TRIM71, SEL1L, TGOLN2,
TTPA, PCDH1, TBC1D1, ABHD3, ORC2, ZNF395, SLC25A35, IRF4, PRDM1, SEMA4C, TOR2A, RABEP2, NPL

Score from -0.4 to -0.2 (165):
ATXN3, NUMBL, PPP1R37, CSNK2A1, FBXO45, LRRC8B, RAPGEFL1, QKI, STARD13, REEP3, RREB1, LRFN2, C11orf57, TMED9, DAAM1, RNF217, RAB8B, MAF, HOXD1, DKFZP779J2370, NR6A1, PI4K2B, ADAM11, BRWD1, YOD1,
CGN, LOC100024070, SFMBT1, SLC4A4, MSRB3, RPS6KA1, ESRRG, IGSF11, CBFB, ZDHHC7, RORB, MAPRE2, LURAP1L, MTF1, HCN3, RBM20, LIFR, TET2, TP53INP1, HOXD9, VAV3, ACSL6, ETV6, E2F3, SLC7A1,
DDB2, B3GALNT2, GOPC, CDR2L, C17orf96, MAMDC2, KLC2, RBM24, ATXN1L, TDG, SANBR, CCDC71L, IST1, NEDD9, MAP2K7, DPP9, RP11-766F14.2, TMCC2, BTG2, SUFU, SULT4A1, CELSR2, ECE1, RASA2, BMPR1B,
TMEM161B, GOSR1, MMP11, SNX22, VPS37B, QSOX2, ETS1, YES1, SH3BP4, RHOQ, ZNF281, SLC6A17, GREB1L, PHACTR3, MIB1, USP37, ABCC5, FMR1, MAP3K1, MFHAS1, MSI1, LGI2, TRPS1, ELOVL1, HNF4G,
NIPA1, JADE2, GPC6, CHTF8, OAZ2, TNFAIP3, RORA, BRPF1, TMTC2, FOXQ1, ENTPD4, ZNF704, ELOVL6, ELOVL4, SLC25A15, WDR1, YWHAG, IKZF4, RIPOR2, LCOR, RASGRF1, FGFR2, RASL10B, KCNH7, USP2,
GRB10, MTMR3, PPP2R5C, SMG1, SCRT2, GGT7, SNX18, C1orf226, COPS7B, CECR2, PSME3, HAPLN1, KATNIP, CAMSAP3, TBC1D8B, DNAL4, ATP13A3, ZBTB7A, PAFAH1B1, ANTXR2, ARID3A, GOLGA5, SLC4A10, PGP, RFX3,
GCNT1, TMEM168, ITGA8, MYT1, UBR7, SUV420H2, LPCAT4, C10orf105, KCTD2, NRXN1, TSPAN12, SUN1, DIRAS1, SLC16A6, UBN1

Score weaker than -0.2, or not scored (168):
ABI2, ACVR2A, AGO2, AGO4, AIFM1, AKT3, AMER2, ANAPC16, ANKRD13B, ANKRD44, ANKRD50, APC, ARCN1, AREL1, ASB6, ASXL3, ATL2, ATXN1, ATXN7, B4GALT6, BMPR2, BRD4, BRSK2, BTN3A1, BTN3A2,
CACNB1, CCNJL, CDH5, CDK19, CDS2, CORO1C, CPEB4, CPSF6, CREB1, DICER1, DRD2, DUSP6, DUSP7, EIF5A2, ENTPD1, EPHA7, ERBB4, ERCC6, FAM222B, FBXO42, FGF14, FNDC3B, FOXN3, FRAS1, FRMD5,
GALNT5, GDPD5, GMPR, GPC4, GRAMD1B, GRIN2A, HCN1, HIC2, HIPK3, HNRNPR, HOXB3, HYCC2, IER2, IER3IP1, INO80D, INPP5K, IPMK, JAK2, JMY, KCNA1, KCNB1, KCNC2, KCNH3, KCNH4, KCNJ6,
LNPEP, LOC100019816, LOC100027452, LRRC10B, M6PR, MAP3K3, MEF2D, MEIS2, MGAT4A, MIDEAS, MLX, MYO9A, NCOR2, NFIB, NR5A2, NRG3, NT5DC1, NUDT12, PAX9, PCNX1, PDE7A, PEAK1, PHF20, PHOX2B, PPM1A,
PPP2CA, PROX1, PSMB5, PTAR1, PTRH2, RAB3D, RALGPS2, RAP1A, RASGEF1A, RBFOX2, RETREG2, RHOBTB2, RYR2, SATB2, SCD, SCN5A, SCRT1, SGIP1, SHTN1, SIRAL2, SLC24A2, SMAD2, SMURF1, SOX11, SP9,
SRF, SRRM3, ST18, STOX2, STXBP5L, SYT7, TACC2, TAF5L, TAOK1, TENT5A, TET3, TGFBR1, TLCD5, TLE3, TMBIM6, TMEM120B, TMEM132E, TMEM135, TMEM170B, TMEM229B, TMPRSS2, TRIB2, TSHZ2, UBASH3B, UBE2R2,
UBE2W, UCK2, USP12, USP38, USP46, VCPIP1, VSTM2A, WIPF2, ZBTB34, ZBTB37, ZC3H12B, ZCCHC8, ZDHHC9, ZNF148, ZNF618, ZNF827, ZNRF3, ZSCAN29
